A KEGG organism pathway
Organism: Nocardia mangyaensis (Prokaryotes > Bacteria > Actinomycetota > Nocardia)
Genes are placed on KEGG's reference pathway by orthology. The organism may not use every step.

Genes:
- BOX37_19605: protein-export membrane protein SecD [K03072]
- BOX37_19600: protein-export membrane protein SecF [K03074]
- BOX37_29290: preprotein translocase subunit SecE [K03073]
- BOX37_19010: preprotein translocase subunit SecG [K03075]
- BOX37_03905: preprotein translocase subunit SecY [K03076]
- BOX37_19610: preprotein translocase subunit YajC [K03210]
- BOX37_11500: preprotein translocase YidC [K03217]
- BOX37_32525: membrane protein insertase YidC [K03217]
- BOX37_24535: preprotein translocase subunit SecA [K03070; EC 7.4.2.8]
- BOX37_21695: signal recognition particle-docking protein FtsY [K03110]
- BOX37_21670: signal recognition particle protein [K03106; EC 3.6.5.4]
- BOX37_11585: Sec-independent protein translocase TatA [K03116]
- BOX37_25425: twin arginine-targeting protein translocase TatB [K03117]
- BOX37_11590: twin arginine-targeting protein translocase TatC [K03118]

The pathway described above: Bacterial secretion system - Nocardia mangyaensis
KEGG pathway nsl03070
Class: Environmental Information Processing > Membrane transport
